Priestia flexa JT4
==================

Carbohydrate-active enzymes of this genome, by CAZy family (locus or protein name [GenBank protein]).
Taxonomy ID: 86664
Lineage: cellular organisms; Bacteria; Bacillati; Bacillota; Bacilli; Caryophanales; Bacillaceae; Priestia
Glycoside Hydrolases (GH) in 17 proteins; GlycosylTransferases (GT) in 44 proteins; Carbohydrate Esterases (CE) in 7 proteins; Auxiliary Activitys (AA) in 1 proteins; Carbohydrate-Binding Modules (CBM) in 18 proteins

GH3 (1): OC195_20240 (NagZ) [UZW66200.1]
GH4 (1): OC195_13730 [UZW65242.1]
GH13 (5): OC195_04085 [UZW66983.1]; OC195_18065 [UZW65878.1]; OC195_20725 (TreC) [UZW66276.1]; OC195_21965 [UZW66446.1]; OC195_17440 (fragment) [UZW65793.1]
GH14+CBM20 (1): OC195_11290 [UZW64885.1]
GH16 (1): OC195_01480 (fragment) [UZW66664.1]
GH16+CBM4 (1): OC195_01475 (fragment) [UZW67907.1]
GH25 (2): OC195_10280 (fragment) [UZW67805.1]; OC195_10275 (fragment) [UZW67804.1]
GH32 (1): OC195_11730 [UZW64943.1]
GH42 (1): OC195_21795 [UZW66430.1]
GHnc (1): OC195_00525 [UZW66538.1]
GHnc+GT4 (1): OC195_07805 [UZW67472.1]
GT1 (2): OC195_20025 (fragment) [UZW66168.1]; OC195_20020 (fragment) [UZW68061.1]
GT2 (14): OC195_20015 [UZW66167.1]; OC195_12920 [UZW65127.1]; OC195_11175 (fragment) [UZW64865.1]; OC195_20010 [UZW66166.1]; OC195_16815 [UZW65702.1]; OC195_13110 [UZW65155.1]; OC195_13045 (fragment) [UZW65145.1]; OC195_20040 [UZW66170.1]; OC195_16300 [UZW68033.1]; OC195_20840 [UZW66291.1]; OC195_12630 (fragment) [UZW65084.1]; OC195_12625 (fragment) [UZW65083.1]; OC195_17130 [UZW65743.1]; OC195_04135 [UZW66992.1]
GT2+GT2 (2): OC195_11190 (fragment) [UZW64868.1]; OC195_11180 (fragment) [UZW64866.1]
GT2+GT4 (1): OC195_13090 (fragment) [UZW65151.1]
GT4 (10): OC195_16250 [UZW65621.1]; OC195_16305 [UZW65626.1]; OC195_16310 [UZW65627.1]; OC195_05955 [UZW67223.1]; OC195_04145 (fragment) [UZW66994.1]; OC195_20005 (fragment) [UZW66165.1]; OC195_04140 (fragment) [UZW66993.1]; OC195_13100 [UZW65153.1]; OC195_18380 (BshA) [UZW65925.1]; OC195_15715 [UZW65541.1]
GT5 (1): OC195_05775 (GlgA) [UZW67195.1]
GT26 (1): OC195_04620 [UZW67057.1]
GT28 (3): OC195_12455 [UZW65055.1]; OC195_12825 (fragment) [UZW65117.1]; OC195_12830 (fragment) [UZW68005.1]
GT32 (1): OC195_16260 [UZW65622.1]
GT51 (3): OC195_00115 [UZW66477.1]; OC195_12800 (fragment) [UZW65112.1]; OC195_18295 [UZW65912.1]
GT113 (2): OC195_19990 (fragment) [UZW66162.1]; OC195_19995 (fragment) [UZW66163.1]
GT119 (1): OC195_10715 [UZW67865.1]
GT122 (1): OC195_16295 [UZW65625.1]
CE4 (5): OC195_09735 [UZW67730.1]; OC195_02825 (PdaB) [UZW67917.1]; OC195_12810 [UZW65114.1]; OC195_17345 [UZW65776.1]; OC195_01595 (PdaA) [UZW66682.1]
CE9 (1): OC195_19455 (NagA) [UZW66075.1]
CE14 (1): OC195_18385 (Bshb1) [UZW65926.1]
AA10+CBM5+CBM5 (1): OC195_21240 (fragment) [UZW66352.1]
CBM4+CBM4 (1): OC195_01470 (fragment) [UZW66663.1]
CBM50 (6): OC195_07075 (SafA) [UZW67374.1]; OC195_14530 [UZW65365.1]; OC195_10910 (SafA) [UZW67896.1]; OC195_06840 (SpoviD) [UZW67339.1]; OC195_18755 [UZW65973.1]; OC195_08570 (fragment) [UZW67571.1]
CBM50+CBM50 (3): OC195_14905 [UZW65414.1]; OC195_21130 [UZW66335.1]; OC195_12840 [UZW65118.1]
CBM50+CBM50+CBM50 (2): OC195_04595 [UZW67052.1]; OC195_15910 [UZW65569.1]
CBM50+CBM50+GH18 (1): OC195_03620 [UZW66926.1]
CBM68+CBM48 (1): OC195_06060 (fragment) [UZW67232.1]